Organism: Gallus gallus

Inferred computationally, by protein orthology, from the curated human pathway; names of forms and residue numbers follow that pathway's proteins.

Steps (the source gives no order):

1. GNRHR2 binds GNRH1,2
Reaction: GNRHR (GNRHR3) [plasma membrane] + GNRH1(24-33) [extracellular region] -> GNRHR2:GNRH1,2 [plasma membrane]
Where:
  GNRHR2:GNRH1,2 = complex of GNRHR (GNRHR3), GNRH1(24-33)
References, PMID: 11707068, 9419371, 6090951

2. Follicle-stimulating hormone receptor can bind FSH
Reaction: FSHR [plasma membrane] + Follitropin [extracellular region] -> FSHR:Follitropin [plasma membrane]
Where:
  Follitropin = complex of FSHB, CGA {glycosylated residue at 76, glycosylated residue at 102}
  FSHR:Follitropin = complex of FSHR, Follitropin
References, PMID: 12039074, 1709010

3. TSHR binds TSH/Thyrostimulin
Reaction: TSHR [plasma membrane] + Thyrotropin [extracellular region] -> TSHR:Thyrotropin [plasma membrane]
Enzyme or catalyst: TSHR [plasma membrane], thyroid-stimulating hormone receptor activity
Where:
  Thyrotropin = complex of TSHB, CGA {glycosylated residue at 76, glycosylated residue at 102}
  TSHR:Thyrotropin = complex of TSHR, Thyrotropin
References, PMID: 8188646, 25303483, 27273257, 32111150, 23154162, 12045258, 36187113, 26260781, 38194289, 2558651, 32845332, 26799472

Members (7): CGA, FSHB, FSHR, GNRH1, GNRHR3, TSHB, TSHR

Pathway: Hormone ligand-binding receptors
Reactome R-GGA-375281

Parent pathway: Class A/1 (Rhodopsin-like receptors)

References, PMID: 11750726, 11861490, 11917095, 11943741